A KEGG organism pathway
Organism: Zootoca vivipara (common lizard) (Eukaryotes > Animals > Reptiles > Squamata)
Projected from a reference pathway through KEGG orthologs, so not all of it need apply to this organism.

## Genes
- MCM5 (118091456): DNA replication licensing factor MCM5 [K02209; EC 5.6.2.3]
- MCM7 (118088594): DNA replication licensing factor MCM7 isoform X1 [K02210; EC 5.6.2.3]
- MCM4 (118090457): DNA replication licensing factor MCM4 [K02212; EC 5.6.2.3]
- POLA1 (118085687): DNA polymerase alpha catalytic subunit [K02320; EC 2.7.7.7]
- POLA2 (118076283): DNA polymerase alpha subunit B [K02321]
- POLE (118076367): DNA polymerase epsilon catalytic subunit A [K02324; EC 2.7.7.7]
- POLE2 (118097699): DNA polymerase epsilon subunit 2 [K02325; EC 2.7.7.7]
- POLE3 (118096087): DNA polymerase epsilon subunit 3 [K02326; EC 2.7.7.7]
- POLD1 (118094522): DNA polymerase delta catalytic subunit [K02327; EC 2.7.7.7]
- POLD2 (118096855): DNA polymerase delta subunit 2 [K02328]
- MCM2 (118080750): DNA replication licensing factor MCM2 [K02540; EC 5.6.2.3]
- MCM3 (118082638): DNA replication licensing factor MCM3 [K02541; EC 5.6.2.3]
- MCM6 (118092503): DNA replication licensing factor MCM6 [K02542; EC 5.6.2.3]
- PRIM1 (118081531): DNA primase small subunit [K02684; EC 2.7.7.102]
- PRIM2 (118082348): DNA primase large subunit [K02685]
- SSBP1 (118091428): single-stranded DNA-binding protein, mitochondrial isoform X1 [K03111]
- RNASEH1 (118082419): ribonuclease H1 isoform X1 [K03469; EC 3.1.26.4]
- POLD3 (118085429): DNA polymerase delta subunit 3 [K03504]
- POLD4 (118090209): DNA polymerase delta subunit 4 [K03505]
- POLE4 (118086061): DNA polymerase epsilon subunit 4 [K03506; EC 2.7.7.7]
- FEN1 (118089069): flap endonuclease 1 [K04799; EC 3.1.-.-]
- LOC118089801 (118089801): flap endonuclease 1-like isoform X1 [K04799; EC 3.1.-.-]
- PCNA (118087891): proliferating cell nuclear antigen [K04802]
- RPA1 (118096978): replication protein A 70 kDa DNA-binding subunit [K07466]
- RPA2 (118086397): replication factor A2 [K10739]
- RPA3 (118091704): replication factor A3 [K10740]
- DNA2 (118096590): DNA replication ATP-dependent helicase\/nuclease DNA2 [K10742; EC 5.6.2.3, 3.1.-.-]
- RNASEH2A (118080008): ribonuclease H2 subunit A [K10743; EC 3.1.26.4]
- RNASEH2B (118082446): ribonuclease H2 subunit B [K10744]
- RNASEH2C (118075950): ribonuclease H2 subunit C [K10745]
- LIG1 (118095071): DNA ligase 1 isoform X1 [K10747; EC 6.5.1.1, 6.5.1.6, 6.5.1.7]
- RFC1 (118083457): replication factor C subunit 1 [K10754]
- RFC4 (118093524): replication factor C subunit 2/4 [K10755]
- RFC2 (118097344): replication factor C subunit 2/4 [K10755]
- RFC5 (118075997): replication factor C subunit 3/5 [K10756]
- RFC3 (118085525): replication factor C subunit 3/5 [K10756]

The pathway described above: DNA replication - Zootoca vivipara (common lizard)
KEGG pathway zvi03030
Class: Genetic Information Processing > Replication and repair
